Organism: Allomicrovenator marinus. Proteins placed by automatic annotation (unreviewed entries).

Sub-pathway: adenosylcobalamin from cob(II)yrinate a,c-diamide
Step 2 of 7: corrinoid adenosyltransferase (EC 2.5.1.17). Genes: FRD01_19740 (A0A5B8Y0G3)
  2 cob(II)alamin + reduced [electron-transfer flavoprotein] + 2 ATP = 2 adenosylcob(III)alamin + 2 triphosphate + oxidized [electron-transfer flavoprotein] + 3 H(+) [RHEA:28671]
  2 cob(II)yrinate a,c diamide + reduced [electron-transfer flavoprotein] + 2 ATP = 2 adenosylcob(III)yrinate a,c-diamide + 2 triphosphate + oxidized [electron-transfer flavoprotein] + 3 H(+) [RHEA:11528]

Pathway: adenosylcobalamin biosynthesis (cofactor biosynthesis) in Allomicrovenator marinus.
